Molybdopterin biosynthesis in Kocuria rhizophila DC2201

Genome GCF_000010285.1 (Actinomycetota); 11 of 12 orthologous groups present.

- ModA, ABC-type molybdate transport system, periplasmic component (COG0725): KRH_RS00830 (WP_012397246.1, 277 aa)
- ModB, ABC-type molybdate transport system, permease component (COG4149): KRH_RS00835 (WP_012397247.1, 609 aa)
- ModC, ABC-type molybdate transport system, ATPase component (COG4148): KRH_RS00825 (WP_012397245.1, 133 aa)
- MoaA, GTP 3',8-cyclase MoaA (COG2896; EC 4.1.99.22): KRH_RS02850 (WP_041297298.1, 357 aa)
- MoaC, Molybdenum cofactor biosynthesis enzyme MoaC (COG0315; EC 4.6.1.17): KRH_RS02860 (WP_012397665.1, 165 aa)
- MoaE, Molybdopterin synthase catalytic subunit MoaE (COG0314; EC 2.8.1.12): KRH_RS12765 (WP_081431579.1, 420 aa)
- MoaD, Molybdopterin synthase sulfur carrier subunit MoaD (COG1977; EC 2.8.1.12): KRH_RS02845 (WP_012397662.1, 87 aa)
- MobA, Molybdopterin-guanine dinucleotide biosynthesis protein A (COG0746; EC 2.7.7.77): KRH_RS09910 (WP_012399073.1, 206 aa)
- ThiF, Molybdopterin biosynthesis adenylyltransferase (COG0476; EC 2.7.7.80): KRH_RS02120 (WP_012397513.1, 419 aa)
- MoeA, Molybdopterin Mo-transferase (COG0303; EC 2.10.1.1): KRH_RS02840 (WP_012397661.1, 479 aa), KRH_RS02855 (WP_012397664.1, 488 aa), KRH_RS09915 (WP_226905831.1, 464 aa)
- MoaB, Molybdopterin adenylyltransferase MoaB/MogA (COG0521; EC 2.7.7.75): KRH_RS12765 (WP_081431579.1, 420 aa)
Not found in this genome: MobB (COG1763)
